EMBL GEMs Actinomadura mexicana DSM 44485: Carbohydrates and related molecules
Organism: Actinomadura mexicana DSM 44485
16 reactions and 9 genes.
The model file names no subsystems; reactions are grouped by the subsystem or pathway that their identifiers have in BiGG, VMH, KEGG or MetaCyc, so a group may be only a fragment of its pathway.

1. Alpha amylase (AAMYL_1), EC 3.2.1.1
   Starch => Dextrin  (extracellular space)
   Genes: WP_089312001.1

2. Aldehyde dehydrogenase  propanal  NAD (ALDD3)
   H2O + NAD+ + Propanal => 2 H+ + NADH + Propionate (n-C3:0)  (cytosol)
   Genes: WP_089311170.1

3. Aldehyde dehydrogenase  aminoacetaldehyde  NAD (ALDD31_1)
   H2O + NAD+ + Aminoacetaldehyde => Glycine + H+ + NADH  (cytosol)
   Genes: WP_089311170.1

4. Aldehyde dehydrogenase  hexanal  NAD (ALDD6), EC 1.2.1.3, 1.2.1.36, 1.2.1.48
   H2O + NAD+ + Hexanal => 2 H+ + Hexanoate (n-C6:0) + NADH  (cytosol)
   Genes: WP_089311170.1

5. Arabinose reductase (ARABRr), EC 1.1.1.2, 1.1.1.21
   L-Arabinose + H+ + NADPH <=> NADP+ + L Arabinitol  (cytosol)
   Genes: WP_089315397.1

6. Beta glucosidase  cellobiose (BG_CELLB), EC 3.2.1.21, 3.2.1.74
   H2O + Cellobiose => 2 D-Glucose  (extracellular space)
   Genes: WP_089314209.1

7. Beta glucosidase  methyl alpha D glucoside (BG_MADG), EC 3.2.1.21
   H2O + Alpha Methyl D glucoside => D-Glucose + Methanol  (extracellular space)
   Genes: WP_089314209.1

8. Beta glucosidase (BG_MBDG), EC 3.2.1.21
   H2O + Beta Methylglucoside => D-Glucose + Methanol  (extracellular space)
   Genes: WP_089314209.1

9. FORAMD, EC 3.5.1.49
   H2O + Formamide => Formate + Ammonium  (cytosol)
   Genes: WP_089311311.1

10. Glucarate dehydratase (GLCRD_1), EC 4.2.1.40
   D-Glucarate => H2O + 5 Dehydro 4 deoxy D glucarate  (cytosol)
   Genes: WP_089310244.1

11. 5 dehydro 4 deoxyglucarate aldolase (GLCRAL_1), EC 4.1.2.20
   5 Dehydro 4 deoxy D glucarate => Pyruvate + 2 Hydroxy 3 oxopropanoate  (cytosol)

12. 2 hydroxy 3 oxopropionate reductase  NAD (HOXPRx), EC 1.1.1, 1.1.1.60
   (R)-Glycerate + NAD+ <=> H+ + NADH + 2 Hydroxy 3 oxopropanoate  (cytosol)

13. Glyoxalate carboligase (GLXCBL), EC 4.1.1.47
   2 Glyoxylate + H+ => CO2 + 2 Hydroxy 3 oxopropanoate  (cytosol)
   Genes: WP_089311598.1

14. Maltodextrin glucosidase  dextrin (MLTG6)
   2 H2O + Dextrin => 2 D-Glucose  (cytosol)
   Genes: WP_089309713.1

15. B phosphoglucomutase (PGMT_B), EC 5.4.2.6
   Beta D glucose 6 phosphate <=> Beta D Glucose 1 phosphate  (cytosol)

16. Salicin 6 phosphate glucohydrolase (S6PG), EC 3.2.1.86
   H2O + Salicin 6-phosphate => D-Glucose 6-phosphate + 2 Hydroxymethyl phenol  (cytosol)
   Genes: WP_089311974.1

Genes: WP_089312001.1, WP_089311170.1, WP_089315397.1, WP_089314209.1, WP_089311311.1, WP_089310244.1, WP_089311598.1, WP_089309713.1, WP_089311974.1